Organism: Brassica napus
Source: MapMan bin assignment (PLAZA 5.0)

Genes assigned to this bin (8):
C06p22220, A09p47540, C05p22930, A08p28040, C08p29750, A01p19960, C05p22920, C04p37950

MapMan bin: Cell wall organisation > cell wall proteins > hydroxyproline-rich glycoprotein activities > extensin activities > classical extensin
Identifier: 21.4.1.3.1
Parent bin: Cell wall organisation > cell wall proteins > hydroxyproline-rich glycoprotein activities > extensin activities
